Na+-translocating Fd:NADH oxidoreductase in Chromobacterium violaceum ATCC 12472

Genome GCF_000007705.1 (Betaproteobacteria); 1 of 6 orthologous groups present.

- RnfB, Na+-translocating ferredoxin:NAD+ oxidoreductase RNF, RnfB subunit (COG2878; EC 7.2.1.2): CV_RS16230 (WP_011136839.1, 257 aa)
  2 reduced [2Fe-2S]-[ferredoxin] + Na(+)(in) + NAD(+) + H(+) = 2 oxidized [2Fe-2S]-[ferredoxin] + Na(+)(out) + NADH
Not found in this genome: RnfA (COG4657), RnfC (COG4656), RnfD (COG4658), RnfE (COG4660), RnfG (COG4659)
